Organism: Eutrema salsugineum
Source: PlantRegMap
Method: promoter motif matches that lie in conserved elements or pass the FunTFBS conservation filter

Targets with a functional binding site (FunTFBS) (80):
Thhalv10019138m.g, Thhalv10027675m.g, Thhalv10006957m.g, Thhalv10028030m.g, Thhalv10001561m.g, Thhalv10022301m.g, Thhalv10019918m.g, Thhalv10000679m.g, Thhalv10014874m.g, Thhalv10027940m.g, Thhalv10026071m.g, Thhalv10024033m.g, Thhalv10000560m.g, Thhalv10005165m.g, Thhalv10009583m.g, Thhalv10019527m.g, Thhalv10019679m.g, Thhalv10024847m.g, Thhalv10024790m.g, Thhalv10011189m.g, Thhalv10002484m.g, Thhalv10024426m.g, Thhalv10028507m.g, Thhalv10025118m.g, Thhalv10017644m.g,
Thhalv10022270m.g, Thhalv10025674m.g, Thhalv10002347m.g, Thhalv10004227m.g, Thhalv10010968m.g, Thhalv10013280m.g, Thhalv10027413m.g, Thhalv10017124m.g, Thhalv10027243m.g, Thhalv10015435m.g, Thhalv10008115m.g, Thhalv10024065m.g, Thhalv10019640m.g, Thhalv10002839m.g, Thhalv10004049m.g, Thhalv10023236m.g, Thhalv10004800m.g, Thhalv10019021m.g, Thhalv10017592m.g, Thhalv10022138m.g, Thhalv10017878m.g, Thhalv10024964m.g, Thhalv10021600m.g, Thhalv10020581m.g, Thhalv10019788m.g,
Thhalv10015345m.g, Thhalv10016337m.g, Thhalv10005409m.g, Thhalv10008871m.g, Thhalv10010069m.g, Thhalv10009907m.g, Thhalv10006081m.g, Thhalv10008760m.g, Thhalv10002754m.g, Thhalv10009642m.g, Thhalv10015654m.g, Thhalv10010935m.g, Thhalv10005866m.g, Thhalv10014685m.g, Thhalv10019436m.g, Thhalv10006940m.g, Thhalv10014999m.g, Thhalv10028112m.g, Thhalv10017713m.g, Thhalv10014272m.g, Thhalv10023177m.g, Thhalv10021678m.g, Thhalv10007334m.g, Thhalv10004627m.g, Thhalv10014448m.g,
Thhalv10020933m.g, Thhalv10006679m.g, Thhalv10015823m.g, Thhalv10013697m.g, Thhalv10022128m.g

Targets with a motif in a conserved element (139):
Thhalv10006577m.g Thhalv10011057m.g Thhalv10009566m.g Thhalv10006077m.g Thhalv10021141m.g Thhalv10017201m.g Thhalv10027393m.g Thhalv10017272m.g Thhalv10006380m.g Thhalv10011917m.g Thhalv10009454m.g Thhalv10011748m.g Thhalv10015705m.g Thhalv10017454m.g Thhalv10008249m.g Thhalv10004050m.g Thhalv10016177m.g Thhalv10019914m.g Thhalv10009812m.g Thhalv10020372m.g Thhalv10026301m.g Thhalv10007871m.g Thhalv10017658m.g Thhalv10026803m.g Thhalv10027129m.g
Thhalv10007205m.g Thhalv10006401m.g Thhalv10023375m.g Thhalv10002481m.g Thhalv10000421m.g Thhalv10005874m.g Thhalv10003291m.g Thhalv10004371m.g Thhalv10017489m.g Thhalv10014943m.g Thhalv10003731m.g Thhalv10027347m.g Thhalv10027540m.g Thhalv10008736m.g Thhalv10028913m.g Thhalv10013365m.g Thhalv10008283m.g Thhalv10005007m.g Thhalv10025912m.g Thhalv10006675m.g Thhalv10012719m.g Thhalv10004329m.g Thhalv10006630m.g Thhalv10013054m.g Thhalv10022366m.g
Thhalv10010934m.g Thhalv10024389m.g Thhalv10012474m.g Thhalv10025368m.g Thhalv10021842m.g Thhalv10021824m.g Thhalv10028924m.g Thhalv10021377m.g Thhalv10018960m.g Thhalv10015291m.g Thhalv10007701m.g Thhalv10006023m.g Thhalv10017645m.g Thhalv10021719m.g Thhalv10006531m.g Thhalv10016999m.g Thhalv10024599m.g Thhalv10026809m.g Thhalv10005536m.g Thhalv10005750m.g Thhalv10004818m.g Thhalv10011844m.g Thhalv10021930m.g Thhalv10000332m.g Thhalv10007987m.g
Thhalv10017244m.g Thhalv10021384m.g Thhalv10026256m.g Thhalv10006444m.g Thhalv10009697m.g Thhalv10017551m.g Thhalv10024349m.g Thhalv10024591m.g Thhalv10009852m.g Thhalv10010657m.g Thhalv10012875m.g Thhalv10017973m.g Thhalv10026789m.g Thhalv10023336m.g Thhalv10024846m.g Thhalv10012232m.g Thhalv10018259m.g Thhalv10005554m.g Thhalv10013331m.g Thhalv10023270m.g Thhalv10001053m.g Thhalv10009475m.g Thhalv10028149m.g Thhalv10017706m.g Thhalv10029291m.g
Thhalv10012102m.g Thhalv10027786m.g Thhalv10017852m.g Thhalv10015988m.g Thhalv10001174m.g Thhalv10009687m.g Thhalv10016484m.g Thhalv10015314m.g Thhalv10018872m.g Thhalv10010820m.g Thhalv10012943m.g Thhalv10026923m.g Thhalv10013256m.g Thhalv10007282m.g Thhalv10026930m.g Thhalv10003709m.g Thhalv10008745m.g Thhalv10020212m.g Thhalv10018523m.g Thhalv10013758m.g Thhalv10006213m.g Thhalv10000054m.g Thhalv10027273m.g Thhalv10012422m.g Thhalv10028148m.g
Thhalv10004724m.g Thhalv10009217m.g Thhalv10028388m.g Thhalv10017391m.g Thhalv10024369m.g Thhalv10013152m.g Thhalv10022990m.g Thhalv10003415m.g Thhalv10017867m.g Thhalv10015474m.g Thhalv10007369m.g Thhalv10024427m.g Thhalv10000180m.g Thhalv10007002m.g

Regulon: Thhalv10000520m.g targets
